Organism: Pararhodobacter oceanensis. Proteins placed by automatic annotation (unreviewed entries).

Sub-pathway: FAD from FMN
Step 1 of 1: FAD synthase (EC 2.7.7.2); riboflavin kinase (EC 2.7.1.26). Genes: DDE20_14470 (A0A2T8HRB4)
  FMN + ATP + H(+) = FAD + diphosphate [RHEA:17237]
  riboflavin + ATP = FMN + ADP + H(+) [RHEA:14357]

Pathway: FAD biosynthesis (cofactor biosynthesis) in Pararhodobacter oceanensis.
